Organism: Glycine max
Source: MapMan bin assignment (MapMan store resource 533)

Genes assigned to this bin (49):
LOC100819207, LOC100797124, LOC100788127, LOC100807709, glyma.13g118500, LOC100809399, LOC100818615, LOC100799760, LOC100818527, LOC100800034, LOC100810510, LOC100789116, LOC100801771, LOC100819266, LOC100808766, LOC100787093, LOC100779000, LOC100775951, LOC100779975, glyma.13g118600, LOC100819045, LOC100802547, LOC100783013, LOC100816700, LOC100808241,
LOC100777909, LOC100777713, LOC100787870, LOC100777382, LOC100817829, LOC100801088, LOC100791575, LOC100776122, LOC100799399, LOC100792531, LOC100789562, LOC100797529, LOC102660078, LOC100806508, LOC100788075, LOC100809752, LOC100791034, LOC100814667, LOC100788391, LOC100813359, LOC100810688, LOC100800293, LOC100780618, LOC100804664

MapMan bin: Solute transport > primary active transport > ABC superfamily > ABC1 family > subfamily ABCB transporter
Identifier: 24.1.3.1.1
Parent bin: Solute transport > primary active transport > ABC superfamily > ABC1 family
